Guanine degradation in Fusarium acutatum

Class: Purine metabolism. Proteins placed by automatic annotation (unreviewed entries).

Sub-pathway: xanthine from guanine
Step 1 of 1: guanine deaminase (EC 3.5.4.3). Genes: FACUT_9259 (A0A8H4JKE6)
  guanine + H2O + H(+) = xanthine + NH4(+) [RHEA:14665]
